EMBL GEMs Niabella drilacis DSM 25811: Purine metabolism
Organism: Niabella drilacis DSM 25811
3 reactions and 2 genes.
The model file names no subsystems; reactions are grouped by the subsystem or pathway that their identifiers have in BiGG, VMH, KEGG or MetaCyc, so a group may be only a fragment of its pathway.

reaction | equation | compartment | EC | gene rule | PMID
ALLTNt2r: Allantoin transport in via proton symport | Allantoin [extracellular space] + H+ [extracellular space] <=> Allantoin [cytosol] + H+ [cytosol] | several | - | - | -
DADNK: Deoxyadenosine kinase | ATP + Deoxyadenosine => ADP + DAMP + H+ | cytosol | 2.7.1.76 | WP_090390561.1 | -
DGNSK: Deoxyguanosine kinase | ATP + Deoxyguanosine => ADP + DGMP + H+ | cytosol | 2.7.1.113, 2.7.1.145, 2.7.1.74 | WP_090388803.1 | -